D-ribose degradation in Bradyrhizobium pachyrhizi

Class: Carbohydrate metabolism. Proteins placed by automatic annotation (unreviewed entries).

Sub-pathway: D-ribose 5-phosphate from beta-D-ribopyranose
Step 2 of 2: ribokinase (EC 2.7.1.15). Genes: rbsK (GPL21_00220, A0A844S8W4), rbsK (GPL21_34690, A0A844ST16), rbsK (GPL21_35135, A0A844T450)
  D-ribose + ATP = D-ribose 5-phosphate + ADP + H(+) [RHEA:13697]
